EMBL GEMs Patulibacter americanus DSM 16676: Lysine metabolism
Organism: Patulibacter americanus DSM 16676
6 reactions and 7 genes.
The model file names no subsystems; reactions are grouped by the subsystem or pathway that their identifiers have in BiGG, VMH, KEGG or MetaCyc, so a group may be only a fragment of its pathway.

- L-Lysine + O2 → CO2 + H+ + H2O + 5-Aminopentanamide in the cytosol. Lysine oxygenase (EC 1.13.12.2), no gene assigned.
- H2O + 5-Aminopentanamide → 5-Aminopentanoate + Ammonia in the cytosol. APENTAMAH (EC 3.5.1.30), encoded by WP_022928466.1.
- 2-Oxoglutarate + 5-Aminopentanoate ⇌ L-Glutamate + 5-Oxopentanoate in the cytosol. 5-aminopentanoate:2-oxoglutarate aminotransferase (EC 2.6.1.48), encoded by WP_022929301.1.
- H2O + Nicotinamide adenine dinucleotide + 5-Oxopentanoate → 2 H+ + Nicotinamide adenine dinucleotide - reduced + Glutarate in the cytosol. Glutarate-semialdehyde:NAD+ oxidoreductase (EC 1.2.1.20), encoded by WP_022926786.1 or WP_022927314.1 or WP_022930251.1.
- ATP + Coenzyme A + Glutarate → ADP + Phosphate + Glutaryl-CoA in the cytosol. Glutaryl-CoA synthetase (EC 6.2.1.6), encoded by WP_022929868.1.
- Flavin adenine dinucleotide oxidized + H+ + Glutaryl-CoA → Crotonoyl-CoA + CO2 + Flavin adenine dinucleotide reduced in the cytosol. Glutaryl-CoA dehydrogenase (citosol) (EC 1.3.99.7), encoded by WP_022930469.1.

Genes: WP_022928466.1, WP_022929301.1, WP_022929868.1, WP_022930469.1, WP_022926786.1, WP_022927314.1, WP_022930251.1